Chorismate biosynthesis in Agromyces badenianii

Class: Metabolic intermediate biosynthesis. Proteins placed by automatic annotation (unreviewed entries).

Sub-pathway: chorismate from D-erythrose 4-phosphate and phosphoenolpyruvate
Step 1 of 7: 3-deoxy-7-phosphoheptulonate synthase (EC 2.5.1.54). Genes: DCE93_06310 (A0A2S0WZQ5)
  D-erythrose 4-phosphate + phosphoenolpyruvate + H2O = 7-phospho-2-dehydro-3-deoxy-D-arabino-heptonate + phosphate [RHEA:14717]
Step 2 of 7: 3-dehydroquinate synthase (EC 4.2.3.4). Genes: aroB (DCE93_08170, A0A2S0WWE2)
  7-phospho-2-dehydro-3-deoxy-D-arabino-heptonate = 3-dehydroquinate + phosphate [RHEA:21968]
Step 3 of 7: 3-dehydroquinate dehydratase (EC 4.2.1.10). Genes: aroQ (DCE93_08160, A0A2S0WWH2)
  3-dehydroquinate = 3-dehydroshikimate + H2O [RHEA:21096]
Step 5 of 7: shikimate kinase (EC 2.7.1.71). Genes: aroK (DCE93_08175, A0A2S0X014)
  shikimate + ATP = 3-phosphoshikimate + ADP + H(+) [RHEA:13121]
Step 6 of 7: 3-phosphoshikimate 1-carboxyvinyltransferase (EC 2.5.1.19). Genes: aroA (DCE93_04515, A0A2S0WUL2)
  3-phosphoshikimate + phosphoenolpyruvate = 5-O-(1-carboxyvinyl)-3-phosphoshikimate + phosphate [RHEA:21256]
Step 7 of 7: chorismate synthase (EC 4.2.3.5). Genes: aroC (DCE93_08180, A0A2S0WWC9)
  5-O-(1-carboxyvinyl)-3-phosphoshikimate = chorismate + phosphate [RHEA:21020]
